Chloroalkane and chloroalkene degradation in unclassified Coprococcus (metagenomic species pangenome msp_0945)
Subsystem of Gut microbiome atlas model msp_0945, a genome-scale metabolic model of unclassified Coprococcus (metagenomic species pangenome msp_0945). It holds 3 reactions.
The model file names no subsystems; reactions are grouped by the subsystem or pathway that their identifiers have in BiGG, VMH, KEGG or MetaCyc, so a group may be only a fragment of its pathway.

1. 1,2-Dichloroethane halidohydrolase, EC 3.8.1.5
   H2O + Dutch liquid <=> H+ + Cl- + 2-Chloroethanol  (cytosol)

2. trans-1,3-Dichloropropene chlorohydrolase, EC 3.8.1.5
   H2O + trans-1,3-Dichloropropene <=> H+ + Cl- + trans-3-Chloro-2-propene-1-ol  (cytosol)

3. cis-1,3-Dichloropropene chlorohydrolase, EC 3.8.1.5
   H2O + cis-1,3-Dichloropropene <=> H+ + Cl- + cis-3-Chloro-2-propene-1-ol  (cytosol)